Thecc1EG020437 targets
Theobroma cacao, PlantRegMap

Method: promoter scan with the factor's binding motif, no further support

Genes with the motif in their promoter (1544):
Thecc1EG000008, Thecc1EG000022, Thecc1EG000041, Thecc1EG000055, Thecc1EG000064, Thecc1EG000071, Thecc1EG000072, Thecc1EG000112, Thecc1EG000124, Thecc1EG000158, Thecc1EG000170, Thecc1EG000172, Thecc1EG000187, Thecc1EG000194, Thecc1EG000234, Thecc1EG000240, Thecc1EG000244, Thecc1EG000281, Thecc1EG000287, Thecc1EG000342, Thecc1EG000358, Thecc1EG000362, Thecc1EG000372, Thecc1EG000388, Thecc1EG000390,
Thecc1EG000431, Thecc1EG000462, Thecc1EG000574, Thecc1EG000607, Thecc1EG000697, Thecc1EG000701, Thecc1EG000702, Thecc1EG000740, Thecc1EG000769, Thecc1EG000785, Thecc1EG000801, Thecc1EG000808, Thecc1EG000823, Thecc1EG000852, Thecc1EG000856, Thecc1EG000880, Thecc1EG000882, Thecc1EG000907, Thecc1EG000908, Thecc1EG000924, Thecc1EG000981, Thecc1EG001033, Thecc1EG001041, Thecc1EG001042, Thecc1EG001044,
Thecc1EG001047, Thecc1EG001078, Thecc1EG001106, Thecc1EG001150, Thecc1EG001164, Thecc1EG001173, Thecc1EG001179, Thecc1EG001218, Thecc1EG001246, Thecc1EG001248, Thecc1EG001270, Thecc1EG001302, Thecc1EG001311, Thecc1EG001312, Thecc1EG001317, Thecc1EG001349, Thecc1EG001350, Thecc1EG001462, Thecc1EG001464, Thecc1EG001466, Thecc1EG001475, Thecc1EG001539, Thecc1EG001560, Thecc1EG001582, Thecc1EG001587,
Thecc1EG001589, Thecc1EG001595, Thecc1EG001621, Thecc1EG001676, Thecc1EG001722, Thecc1EG001742, Thecc1EG001775, Thecc1EG001783, Thecc1EG001810, Thecc1EG001870, Thecc1EG001875, Thecc1EG001903, Thecc1EG001921, Thecc1EG001949, Thecc1EG001952, Thecc1EG001963, Thecc1EG002007, Thecc1EG002009, Thecc1EG002023, Thecc1EG002098, Thecc1EG002117, Thecc1EG002152, Thecc1EG002174, Thecc1EG002193, Thecc1EG002195,
Thecc1EG002274, Thecc1EG002327, Thecc1EG002328, Thecc1EG002417, Thecc1EG002448, Thecc1EG002477, Thecc1EG002504, Thecc1EG002514, Thecc1EG002520, Thecc1EG002569, Thecc1EG002609, Thecc1EG002618, Thecc1EG002666, Thecc1EG002688, Thecc1EG002697, Thecc1EG002711, Thecc1EG002762, Thecc1EG002777, Thecc1EG002815, Thecc1EG002829, Thecc1EG002837, Thecc1EG002925, Thecc1EG002926, Thecc1EG002967, Thecc1EG003145,
Thecc1EG003208, Thecc1EG003800, Thecc1EG003876, Thecc1EG003892, Thecc1EG003903, Thecc1EG003925, Thecc1EG003927, Thecc1EG003968, Thecc1EG003980, Thecc1EG003994, Thecc1EG003995, Thecc1EG004025, Thecc1EG004046, Thecc1EG004047, Thecc1EG004062, Thecc1EG004181, Thecc1EG004242, Thecc1EG004285, Thecc1EG004298, Thecc1EG004333, Thecc1EG004350, Thecc1EG004355, Thecc1EG004357, Thecc1EG004384, Thecc1EG004385,
Thecc1EG004441, Thecc1EG004442, Thecc1EG004452, Thecc1EG004492, Thecc1EG004541, Thecc1EG004556, Thecc1EG004563, Thecc1EG004574, Thecc1EG004584, Thecc1EG004595, Thecc1EG004618, Thecc1EG004624, Thecc1EG004671, Thecc1EG004724, Thecc1EG004738, Thecc1EG004859, Thecc1EG004892, Thecc1EG004901, Thecc1EG004922, Thecc1EG004942, Thecc1EG004948, Thecc1EG004969, Thecc1EG004986, Thecc1EG005009, Thecc1EG005011,
Thecc1EG005013, Thecc1EG005021, Thecc1EG005058, Thecc1EG005108, Thecc1EG005182, Thecc1EG005192, Thecc1EG005210, Thecc1EG005246, Thecc1EG005250, Thecc1EG005270, Thecc1EG005299, Thecc1EG005300, Thecc1EG005303, Thecc1EG005325, Thecc1EG005357, Thecc1EG005408, Thecc1EG005409, Thecc1EG005432, Thecc1EG005441, Thecc1EG005462, Thecc1EG005560, Thecc1EG005570, Thecc1EG005647, Thecc1EG005663, Thecc1EG005689,
Thecc1EG005716, Thecc1EG005717, Thecc1EG005726, Thecc1EG005768, Thecc1EG005797, Thecc1EG005817, Thecc1EG005832, Thecc1EG005844, Thecc1EG005845, Thecc1EG005861, Thecc1EG005885, Thecc1EG005913, Thecc1EG005914, Thecc1EG005933, Thecc1EG005937, Thecc1EG005944, Thecc1EG005945, Thecc1EG005962, Thecc1EG005967, Thecc1EG005973, Thecc1EG005979, Thecc1EG005994, Thecc1EG006055, Thecc1EG006085, Thecc1EG006132,
Thecc1EG006137, Thecc1EG006140, Thecc1EG006185, Thecc1EG006186, Thecc1EG006204, Thecc1EG006205, Thecc1EG006207, Thecc1EG006208, Thecc1EG006239, Thecc1EG006250, Thecc1EG006253, Thecc1EG006302, Thecc1EG006387, Thecc1EG006393, Thecc1EG006394, Thecc1EG006404, Thecc1EG006420, Thecc1EG006430, Thecc1EG006445, Thecc1EG006454, Thecc1EG006458, Thecc1EG006484, Thecc1EG006490, Thecc1EG006499, Thecc1EG006513,
Thecc1EG006523, Thecc1EG006529, Thecc1EG006535, Thecc1EG006544, Thecc1EG006546, Thecc1EG006548, Thecc1EG006549, Thecc1EG006557, Thecc1EG006600, Thecc1EG006601, Thecc1EG006646, Thecc1EG006652, Thecc1EG006686, Thecc1EG006693, Thecc1EG006694, Thecc1EG006742, Thecc1EG006759, Thecc1EG006766, Thecc1EG006830, Thecc1EG006832, Thecc1EG006847, Thecc1EG006852, Thecc1EG006856, Thecc1EG006883, Thecc1EG006888,
Thecc1EG006897, Thecc1EG006901, Thecc1EG006931, Thecc1EG006936, Thecc1EG006937, Thecc1EG006938, Thecc1EG006940, Thecc1EG006941, Thecc1EG006943, Thecc1EG006961, Thecc1EG006989, Thecc1EG006995, Thecc1EG007007, Thecc1EG007020, Thecc1EG007050, Thecc1EG007067, Thecc1EG007084, Thecc1EG007103, Thecc1EG007115, Thecc1EG007159, Thecc1EG007161, Thecc1EG007168, Thecc1EG007219, Thecc1EG007249, Thecc1EG007257,
Thecc1EG007283, Thecc1EG007287, Thecc1EG007369, Thecc1EG007421, Thecc1EG007480, Thecc1EG007486, Thecc1EG007542, Thecc1EG007552, Thecc1EG007613, Thecc1EG007647, Thecc1EG007693, Thecc1EG007704, Thecc1EG007717, Thecc1EG007721, Thecc1EG007737, Thecc1EG007760, Thecc1EG007787, Thecc1EG007896, Thecc1EG007921, Thecc1EG007949, Thecc1EG007986, Thecc1EG008067, Thecc1EG008084, Thecc1EG008095, Thecc1EG008111,
Thecc1EG008137, Thecc1EG008181, Thecc1EG008184, Thecc1EG008216, Thecc1EG008409, Thecc1EG008422, Thecc1EG008432, Thecc1EG008487, Thecc1EG008810, Thecc1EG008835, Thecc1EG008882, Thecc1EG009053, Thecc1EG009201, Thecc1EG009274, Thecc1EG009337, Thecc1EG009405, Thecc1EG009571, Thecc1EG009589, Thecc1EG009678, Thecc1EG009743, Thecc1EG009805, Thecc1EG009807, Thecc1EG010008, Thecc1EG010115, Thecc1EG010116,
Thecc1EG010193, Thecc1EG010198, Thecc1EG010224, Thecc1EG010231, Thecc1EG010257, Thecc1EG010330, Thecc1EG010377, Thecc1EG010409, Thecc1EG010468, Thecc1EG010488, Thecc1EG010495, Thecc1EG010501, Thecc1EG010515, Thecc1EG010594, Thecc1EG010596, Thecc1EG010619, Thecc1EG010625, Thecc1EG010649, Thecc1EG010670, Thecc1EG010705, Thecc1EG010738, Thecc1EG010745, Thecc1EG010759, Thecc1EG010760, Thecc1EG010781,
Thecc1EG010809, Thecc1EG010895, Thecc1EG010986, Thecc1EG011057, Thecc1EG011062, Thecc1EG011065, Thecc1EG011067, Thecc1EG011080, Thecc1EG011178, Thecc1EG011192, Thecc1EG011197, Thecc1EG011222, Thecc1EG011223, Thecc1EG011239, Thecc1EG011266, Thecc1EG011288, Thecc1EG011291, Thecc1EG011292, Thecc1EG011337, Thecc1EG011358, Thecc1EG011413, Thecc1EG011418, Thecc1EG011420, Thecc1EG011431, Thecc1EG011436,
Thecc1EG011480, Thecc1EG011481, Thecc1EG011510, Thecc1EG011517, Thecc1EG011518, Thecc1EG011541, Thecc1EG011548, Thecc1EG011552, Thecc1EG011570, Thecc1EG011571, Thecc1EG011597, Thecc1EG011602, Thecc1EG011619, Thecc1EG011675, Thecc1EG011704, Thecc1EG011719, Thecc1EG011727, Thecc1EG011728, Thecc1EG011741, Thecc1EG011749, Thecc1EG011755, Thecc1EG011835, Thecc1EG011865, Thecc1EG011901, Thecc1EG011904,
Thecc1EG011913, Thecc1EG011919, Thecc1EG011921, Thecc1EG011935, Thecc1EG011966, Thecc1EG011972, Thecc1EG012032, Thecc1EG012037, Thecc1EG012048, Thecc1EG012051, Thecc1EG012052, Thecc1EG012090, Thecc1EG012162, Thecc1EG012163, Thecc1EG012280, Thecc1EG012325, Thecc1EG012338, Thecc1EG012362, Thecc1EG012409, Thecc1EG012485, Thecc1EG012575, Thecc1EG012604, Thecc1EG012627, Thecc1EG012755, Thecc1EG012777,
Thecc1EG012889, Thecc1EG012994, Thecc1EG013205, Thecc1EG013372, Thecc1EG013468, Thecc1EG013493, Thecc1EG013516, Thecc1EG013531, Thecc1EG013605, Thecc1EG013621, Thecc1EG013723, Thecc1EG013784, Thecc1EG013822, Thecc1EG013823, Thecc1EG013864, Thecc1EG013900, Thecc1EG013904, Thecc1EG013933, Thecc1EG013978, Thecc1EG014016, Thecc1EG014053, Thecc1EG014062, Thecc1EG014156, Thecc1EG014245, Thecc1EG014254,
Thecc1EG014367, Thecc1EG014402, Thecc1EG014409, Thecc1EG014487, Thecc1EG014505, Thecc1EG014545, Thecc1EG014567, Thecc1EG014587, Thecc1EG014635, Thecc1EG014651, Thecc1EG014694, Thecc1EG014715, Thecc1EG014729, Thecc1EG014766, Thecc1EG014767, Thecc1EG014799, Thecc1EG014800, Thecc1EG014801, Thecc1EG014851, Thecc1EG014890, Thecc1EG014902, Thecc1EG014962, Thecc1EG014977, Thecc1EG015024, Thecc1EG015033,
Thecc1EG015043, Thecc1EG015061, Thecc1EG015081, Thecc1EG015100, Thecc1EG015171, Thecc1EG015201, Thecc1EG015264, Thecc1EG015267, Thecc1EG015279, Thecc1EG015298, Thecc1EG015389, Thecc1EG015393, Thecc1EG015430, Thecc1EG015445, Thecc1EG015457, Thecc1EG015472, Thecc1EG015479, Thecc1EG015501, Thecc1EG015504, Thecc1EG015509, Thecc1EG015551, Thecc1EG015556, Thecc1EG015563, Thecc1EG015678, Thecc1EG015705,
Thecc1EG015792, Thecc1EG015804, Thecc1EG015807, Thecc1EG015823, Thecc1EG015855, Thecc1EG015861, Thecc1EG015949, Thecc1EG015980, Thecc1EG016067, Thecc1EG016169, Thecc1EG016176, Thecc1EG016194, Thecc1EG016208, Thecc1EG016221, Thecc1EG016258, Thecc1EG016279, Thecc1EG016325, Thecc1EG016336, Thecc1EG016344, Thecc1EG016350, Thecc1EG016392, Thecc1EG016399, Thecc1EG016452, Thecc1EG016458, Thecc1EG016498,
Thecc1EG016558, Thecc1EG016559, Thecc1EG016562, Thecc1EG016574, Thecc1EG016585, Thecc1EG016592, Thecc1EG016597, Thecc1EG016637, Thecc1EG016647, Thecc1EG016689, Thecc1EG016710, Thecc1EG016722, Thecc1EG016726, Thecc1EG016733, Thecc1EG016736, Thecc1EG016737, Thecc1EG016740, Thecc1EG016840, Thecc1EG016842, Thecc1EG016856, Thecc1EG016909, Thecc1EG016911, Thecc1EG016952, Thecc1EG016955, Thecc1EG017041,
Thecc1EG017077, Thecc1EG017091, Thecc1EG017100, Thecc1EG017158, Thecc1EG017221, Thecc1EG017228, Thecc1EG017235, Thecc1EG017269, Thecc1EG017279, Thecc1EG017306, Thecc1EG017331, Thecc1EG017333, Thecc1EG017368, Thecc1EG017485, Thecc1EG017497, Thecc1EG017543, Thecc1EG017705, Thecc1EG017745, Thecc1EG017765, Thecc1EG017861, Thecc1EG017926, Thecc1EG018039, Thecc1EG018116, Thecc1EG018230, Thecc1EG018290,
Thecc1EG018342, Thecc1EG018487, Thecc1EG018503, Thecc1EG018639, Thecc1EG018653, Thecc1EG018671, Thecc1EG018674, Thecc1EG018689, Thecc1EG018710, Thecc1EG018711, Thecc1EG018712, Thecc1EG018723, Thecc1EG018743, Thecc1EG018841, Thecc1EG018916, Thecc1EG018931, Thecc1EG019001, Thecc1EG019091, Thecc1EG019109, Thecc1EG019113, Thecc1EG019150, Thecc1EG019218, Thecc1EG019219, Thecc1EG019255, Thecc1EG019256,
Thecc1EG019276, Thecc1EG019300, Thecc1EG019354, Thecc1EG019381, Thecc1EG019454, Thecc1EG019509, Thecc1EG019580, Thecc1EG019633, Thecc1EG019693, Thecc1EG019695, Thecc1EG019697, Thecc1EG019767, Thecc1EG019810, Thecc1EG019821, Thecc1EG019849, Thecc1EG019873, Thecc1EG019881, Thecc1EG019897, Thecc1EG019910, Thecc1EG019911, Thecc1EG019921, Thecc1EG019959, Thecc1EG020029, Thecc1EG020064, Thecc1EG020076,
Thecc1EG020110, Thecc1EG020121, Thecc1EG020143, Thecc1EG020205, Thecc1EG020206, Thecc1EG020234, Thecc1EG020237, Thecc1EG020238, Thecc1EG020255, Thecc1EG020266, Thecc1EG020268, Thecc1EG020273, Thecc1EG020280, Thecc1EG020282, Thecc1EG020322, Thecc1EG020362, Thecc1EG020365, Thecc1EG020408, Thecc1EG020410, Thecc1EG020426, Thecc1EG020433, Thecc1EG020439, Thecc1EG020453, Thecc1EG020454, Thecc1EG020568,
Thecc1EG020580, Thecc1EG020583, Thecc1EG020584, Thecc1EG020592, Thecc1EG020618, Thecc1EG020683, Thecc1EG020695, Thecc1EG020696, Thecc1EG020698, Thecc1EG020705, Thecc1EG020712, Thecc1EG020783, Thecc1EG020797, Thecc1EG020837, Thecc1EG020903, Thecc1EG020937, Thecc1EG021011, Thecc1EG021044, Thecc1EG021045, Thecc1EG021049, Thecc1EG021098, Thecc1EG021108, Thecc1EG021126, Thecc1EG021140, Thecc1EG021153,
Thecc1EG021212, Thecc1EG021213, Thecc1EG021229, Thecc1EG021241, Thecc1EG021287, Thecc1EG021332, Thecc1EG021351, Thecc1EG021375, Thecc1EG021398, Thecc1EG021413, Thecc1EG021423, Thecc1EG021432, Thecc1EG021434, Thecc1EG021444, Thecc1EG021496, Thecc1EG021497, Thecc1EG021501, Thecc1EG021502, Thecc1EG021528, Thecc1EG021546, Thecc1EG021547, Thecc1EG021549, Thecc1EG021553, Thecc1EG021555, Thecc1EG021582,
Thecc1EG021585, Thecc1EG021595, Thecc1EG021604, Thecc1EG021627, Thecc1EG021664, Thecc1EG021675, Thecc1EG021705, Thecc1EG021706, Thecc1EG021762, Thecc1EG021776, Thecc1EG021794, Thecc1EG021798, Thecc1EG021863, Thecc1EG021864, Thecc1EG021903, Thecc1EG021905, Thecc1EG021915, Thecc1EG021934, Thecc1EG021936, Thecc1EG021938, Thecc1EG021942, Thecc1EG022012, Thecc1EG022040, Thecc1EG022047, Thecc1EG022066,
Thecc1EG022067, Thecc1EG022093, Thecc1EG022149, Thecc1EG022151, Thecc1EG022173, Thecc1EG022175, Thecc1EG022202, Thecc1EG022235, Thecc1EG022242, Thecc1EG022255, Thecc1EG022263, Thecc1EG022290, Thecc1EG022291, Thecc1EG022302, Thecc1EG022317, Thecc1EG022320, Thecc1EG022331, Thecc1EG022360, Thecc1EG022361, Thecc1EG022376, Thecc1EG022389, Thecc1EG022403, Thecc1EG022446, Thecc1EG022449, Thecc1EG022457,
Thecc1EG022507, Thecc1EG022515, Thecc1EG022548, Thecc1EG022559, Thecc1EG022568, Thecc1EG022598, Thecc1EG022625, Thecc1EG022793, Thecc1EG022831, Thecc1EG022897, Thecc1EG022918, Thecc1EG022924, Thecc1EG022926, Thecc1EG022927, Thecc1EG022950, Thecc1EG022977, Thecc1EG023049, Thecc1EG023711, Thecc1EG023776, Thecc1EG023945, Thecc1EG024015, Thecc1EG024065, Thecc1EG024084, Thecc1EG024094, Thecc1EG024182,
Thecc1EG024196, Thecc1EG024249, Thecc1EG024355, Thecc1EG024360, Thecc1EG024394, Thecc1EG024415, Thecc1EG024457, Thecc1EG024563, Thecc1EG024578, Thecc1EG024583, Thecc1EG024596, Thecc1EG024632, Thecc1EG024680, Thecc1EG024724, Thecc1EG024727, Thecc1EG024735, Thecc1EG024810, Thecc1EG024855, Thecc1EG024878, Thecc1EG024925, Thecc1EG024968, Thecc1EG024992, Thecc1EG025008, Thecc1EG025031, Thecc1EG025063,
Thecc1EG025118, Thecc1EG025172, Thecc1EG025173, Thecc1EG025175, Thecc1EG025204, Thecc1EG025264, Thecc1EG025271, Thecc1EG025324, Thecc1EG025335, Thecc1EG025345, Thecc1EG025492, Thecc1EG025530, Thecc1EG025534, Thecc1EG025537, Thecc1EG025557, Thecc1EG025558, Thecc1EG025580, Thecc1EG025633, Thecc1EG025650, Thecc1EG025666, Thecc1EG025681, Thecc1EG025739, Thecc1EG025742, Thecc1EG025766, Thecc1EG025810,
Thecc1EG025817, Thecc1EG025850, Thecc1EG025859, Thecc1EG025941, Thecc1EG025957, Thecc1EG026009, Thecc1EG026060, Thecc1EG026099, Thecc1EG026125, Thecc1EG026186, Thecc1EG026214, Thecc1EG026343, Thecc1EG026358, Thecc1EG026361, Thecc1EG026383, Thecc1EG026386, Thecc1EG026390, Thecc1EG026400, Thecc1EG026420, Thecc1EG026443, Thecc1EG026459, Thecc1EG026463, Thecc1EG026465, Thecc1EG026513, Thecc1EG026548,
Thecc1EG026568, Thecc1EG026596, Thecc1EG026673, Thecc1EG026682, Thecc1EG026684, Thecc1EG026689, Thecc1EG026715, Thecc1EG026736, Thecc1EG026757, Thecc1EG026786, Thecc1EG026793, Thecc1EG026853, Thecc1EG026873, Thecc1EG026875, Thecc1EG026881, Thecc1EG026926, Thecc1EG026936, Thecc1EG026949, Thecc1EG026988, Thecc1EG027000, Thecc1EG027013, Thecc1EG027014, Thecc1EG027045, Thecc1EG027112, Thecc1EG027171,
Thecc1EG027185, Thecc1EG027247, Thecc1EG027281, Thecc1EG027285, Thecc1EG027298, Thecc1EG027348, Thecc1EG027350, Thecc1EG027424, Thecc1EG027452, Thecc1EG027485, Thecc1EG027505, Thecc1EG027517, Thecc1EG027518, Thecc1EG027560, Thecc1EG027584, Thecc1EG027599, Thecc1EG027608, Thecc1EG027617, Thecc1EG027643, Thecc1EG027726, Thecc1EG027734, Thecc1EG027791, Thecc1EG027811, Thecc1EG027875, Thecc1EG028013,
Thecc1EG028027, Thecc1EG028038, Thecc1EG028039, Thecc1EG028319, Thecc1EG028321, Thecc1EG028322, Thecc1EG028361, Thecc1EG028378, Thecc1EG028400, Thecc1EG028442, Thecc1EG028476, Thecc1EG028492, Thecc1EG028502, Thecc1EG028518, Thecc1EG028612, Thecc1EG028751, Thecc1EG028757, Thecc1EG028766, Thecc1EG028774, Thecc1EG028775, Thecc1EG028807, Thecc1EG028809, Thecc1EG028810, Thecc1EG028831, Thecc1EG028851,
Thecc1EG028860, Thecc1EG028884, Thecc1EG028903, Thecc1EG028929, Thecc1EG028951, Thecc1EG029047, Thecc1EG029070, Thecc1EG029084, Thecc1EG029088, Thecc1EG029103, Thecc1EG029119, Thecc1EG029121, Thecc1EG029144, Thecc1EG029155, Thecc1EG029206, Thecc1EG029209, Thecc1EG029217, Thecc1EG029241, Thecc1EG029267, Thecc1EG029275, Thecc1EG029309, Thecc1EG029310, Thecc1EG029331, Thecc1EG029351, Thecc1EG029395,
Thecc1EG029398, Thecc1EG029400, Thecc1EG029427, Thecc1EG029448, Thecc1EG029476, Thecc1EG029536, Thecc1EG029544, Thecc1EG029545, Thecc1EG029547, Thecc1EG029556, Thecc1EG029581, Thecc1EG029627, Thecc1EG029630, Thecc1EG029647, Thecc1EG029658, Thecc1EG029686, Thecc1EG029697, Thecc1EG029718, Thecc1EG029739, Thecc1EG029743, Thecc1EG029746, Thecc1EG029780, Thecc1EG029781, Thecc1EG029789, Thecc1EG029795,
Thecc1EG029815, Thecc1EG029816, Thecc1EG029833, Thecc1EG029844, Thecc1EG029902, Thecc1EG029909, Thecc1EG029946, Thecc1EG029993, Thecc1EG030001, Thecc1EG030011, Thecc1EG030021, Thecc1EG030051, Thecc1EG030058, Thecc1EG030068, Thecc1EG030078, Thecc1EG030086, Thecc1EG030092, Thecc1EG030155, Thecc1EG030160, Thecc1EG030188, Thecc1EG030193, Thecc1EG030194, Thecc1EG030250, Thecc1EG030266, Thecc1EG030289,
Thecc1EG030299, Thecc1EG030312, Thecc1EG030321, Thecc1EG030324, Thecc1EG030352, Thecc1EG030353, Thecc1EG030373, Thecc1EG030377, Thecc1EG030397, Thecc1EG030410, Thecc1EG030423, Thecc1EG030425, Thecc1EG030465, Thecc1EG030466, Thecc1EG030472, Thecc1EG030506, Thecc1EG030523, Thecc1EG030525, Thecc1EG030528, Thecc1EG030541, Thecc1EG030550, Thecc1EG030552, Thecc1EG030595, Thecc1EG030598, Thecc1EG030600,
Thecc1EG030629, Thecc1EG030630, Thecc1EG030645, Thecc1EG030651, Thecc1EG030669, Thecc1EG030703, Thecc1EG030706, Thecc1EG030708, Thecc1EG030709, Thecc1EG030714, Thecc1EG030719, Thecc1EG030721, Thecc1EG030756, Thecc1EG030761, Thecc1EG030767, Thecc1EG030794, Thecc1EG030805, Thecc1EG030808, Thecc1EG030813, Thecc1EG030814, Thecc1EG030815, Thecc1EG030826, Thecc1EG030855, Thecc1EG030861, Thecc1EG030867,
Thecc1EG030868, Thecc1EG030885, Thecc1EG030943, Thecc1EG030944, Thecc1EG030969, Thecc1EG030999, Thecc1EG031065, Thecc1EG031068, Thecc1EG031115, Thecc1EG031116, Thecc1EG031145, Thecc1EG031254, Thecc1EG031304, Thecc1EG031356, Thecc1EG031494, Thecc1EG031523, Thecc1EG031573, Thecc1EG031604, Thecc1EG031631, Thecc1EG031686, Thecc1EG031690, Thecc1EG031694, Thecc1EG031796, Thecc1EG031797, Thecc1EG031801,
Thecc1EG031811, Thecc1EG031917, Thecc1EG031929, Thecc1EG031949, Thecc1EG031960, Thecc1EG031996, Thecc1EG032000, Thecc1EG032005, Thecc1EG032184, Thecc1EG032189, Thecc1EG032284, Thecc1EG032457, Thecc1EG032468, Thecc1EG032472, Thecc1EG032480, Thecc1EG032525, Thecc1EG032570, Thecc1EG032871, Thecc1EG032976, Thecc1EG032997, Thecc1EG033043, Thecc1EG033112, Thecc1EG033240, Thecc1EG033271, Thecc1EG033373,
Thecc1EG033402, Thecc1EG033409, Thecc1EG033555, Thecc1EG033561, Thecc1EG033634, Thecc1EG033761, Thecc1EG033787, Thecc1EG033803, Thecc1EG033815, Thecc1EG033824, Thecc1EG033830, Thecc1EG033835, Thecc1EG033845, Thecc1EG033850, Thecc1EG033872, Thecc1EG033879, Thecc1EG034005, Thecc1EG034028, Thecc1EG034048, Thecc1EG034087, Thecc1EG034114, Thecc1EG034159, Thecc1EG034198, Thecc1EG034215, Thecc1EG034255,
Thecc1EG034269, Thecc1EG034280, Thecc1EG034284, Thecc1EG034305, Thecc1EG034308, Thecc1EG034310, Thecc1EG034334, Thecc1EG034338, Thecc1EG034346, Thecc1EG034405, Thecc1EG034429, Thecc1EG034430, Thecc1EG034448, Thecc1EG034471, Thecc1EG034475, Thecc1EG034480, Thecc1EG034484, Thecc1EG034494, Thecc1EG034524, Thecc1EG034547, Thecc1EG034597, Thecc1EG034638, Thecc1EG034700, Thecc1EG034701, Thecc1EG034722,
Thecc1EG034730, Thecc1EG034817, Thecc1EG034830, Thecc1EG034842, Thecc1EG034864, Thecc1EG034875, Thecc1EG034932, Thecc1EG034959, Thecc1EG035015, Thecc1EG035031, Thecc1EG035044, Thecc1EG035053, Thecc1EG035067, Thecc1EG035068, Thecc1EG035166, Thecc1EG035180, Thecc1EG035207, Thecc1EG035211, Thecc1EG035219, Thecc1EG035223, Thecc1EG035261, Thecc1EG035271, Thecc1EG035334, Thecc1EG035348, Thecc1EG035352,
Thecc1EG035403, Thecc1EG035419, Thecc1EG035422, Thecc1EG035508, Thecc1EG035522, Thecc1EG035524, Thecc1EG035525, Thecc1EG035557, Thecc1EG035584, Thecc1EG035622, Thecc1EG035623, Thecc1EG035652, Thecc1EG035671, Thecc1EG035721, Thecc1EG035808, Thecc1EG035812, Thecc1EG035897, Thecc1EG036055, Thecc1EG036070, Thecc1EG036073, Thecc1EG036220, Thecc1EG036223, Thecc1EG036234, Thecc1EG036246, Thecc1EG036285,
Thecc1EG036309, Thecc1EG036313, Thecc1EG036344, Thecc1EG036365, Thecc1EG036394, Thecc1EG036404, Thecc1EG036442, Thecc1EG036453, Thecc1EG036468, Thecc1EG036486, Thecc1EG036520, Thecc1EG036537, Thecc1EG036712, Thecc1EG036754, Thecc1EG036761, Thecc1EG036777, Thecc1EG036798, Thecc1EG036828, Thecc1EG036832, Thecc1EG036845, Thecc1EG036902, Thecc1EG036903, Thecc1EG036912, Thecc1EG036932, Thecc1EG036942,
Thecc1EG036949, Thecc1EG036953, Thecc1EG037003, Thecc1EG037018, Thecc1EG037028, Thecc1EG037048, Thecc1EG037064, Thecc1EG037120, Thecc1EG037125, Thecc1EG037171, Thecc1EG037198, Thecc1EG037237, Thecc1EG037284, Thecc1EG037307, Thecc1EG037317, Thecc1EG037318, Thecc1EG037326, Thecc1EG037327, Thecc1EG037348, Thecc1EG037353, Thecc1EG037363, Thecc1EG037369, Thecc1EG037409, Thecc1EG037424, Thecc1EG037450,
Thecc1EG037454, Thecc1EG037461, Thecc1EG037477, Thecc1EG037488, Thecc1EG037538, Thecc1EG037589, Thecc1EG037636, Thecc1EG037650, Thecc1EG037672, Thecc1EG037712, Thecc1EG037724, Thecc1EG037750, Thecc1EG037805, Thecc1EG037811, Thecc1EG037840, Thecc1EG037849, Thecc1EG037863, Thecc1EG037874, Thecc1EG037882, Thecc1EG037893, Thecc1EG037906, Thecc1EG037922, Thecc1EG037943, Thecc1EG037944, Thecc1EG037976,
Thecc1EG038011, Thecc1EG038110, Thecc1EG038136, Thecc1EG038138, Thecc1EG038279, Thecc1EG038288, Thecc1EG038363, Thecc1EG038405, Thecc1EG038434, Thecc1EG038448, Thecc1EG038463, Thecc1EG038478, Thecc1EG038540, Thecc1EG038736, Thecc1EG038827, Thecc1EG038852, Thecc1EG038871, Thecc1EG039092, Thecc1EG039176, Thecc1EG039219, Thecc1EG039309, Thecc1EG039394, Thecc1EG039425, Thecc1EG039426, Thecc1EG039493,
Thecc1EG039557, Thecc1EG039610, Thecc1EG039613, Thecc1EG039616, Thecc1EG039657, Thecc1EG039715, Thecc1EG039966, Thecc1EG039973, Thecc1EG039974, Thecc1EG040140, Thecc1EG040145, Thecc1EG040163, Thecc1EG040238, Thecc1EG040251, Thecc1EG040287, Thecc1EG040387, Thecc1EG040439, Thecc1EG040457, Thecc1EG040462, Thecc1EG040493, Thecc1EG040656, Thecc1EG040694, Thecc1EG040774, Thecc1EG040835, Thecc1EG040842,
Thecc1EG040873, Thecc1EG040883, Thecc1EG040920, Thecc1EG040932, Thecc1EG040949, Thecc1EG041013, Thecc1EG041026, Thecc1EG041055, Thecc1EG041057, Thecc1EG041079, Thecc1EG041105, Thecc1EG041110, Thecc1EG041120, Thecc1EG041188, Thecc1EG041220, Thecc1EG041254, Thecc1EG041256, Thecc1EG041274, Thecc1EG041280, Thecc1EG041281, Thecc1EG041284, Thecc1EG041342, Thecc1EG041358, Thecc1EG041373, Thecc1EG041374,
Thecc1EG041383, Thecc1EG041389, Thecc1EG041417, Thecc1EG041422, Thecc1EG041444, Thecc1EG041493, Thecc1EG041511, Thecc1EG041555, Thecc1EG041593, Thecc1EG041604, Thecc1EG041623, Thecc1EG041650, Thecc1EG041738, Thecc1EG041755, Thecc1EG041762, Thecc1EG041783, Thecc1EG041855, Thecc1EG041889, Thecc1EG041894, Thecc1EG041917, Thecc1EG041948, Thecc1EG041971, Thecc1EG041973, Thecc1EG042013, Thecc1EG042045,
Thecc1EG042071, Thecc1EG042117, Thecc1EG042171, Thecc1EG042177, Thecc1EG042180, Thecc1EG042181, Thecc1EG042183, Thecc1EG042206, Thecc1EG042234, Thecc1EG042251, Thecc1EG042278, Thecc1EG042283, Thecc1EG042302, Thecc1EG042322, Thecc1EG042362, Thecc1EG042381, Thecc1EG042382, Thecc1EG042383, Thecc1EG042388, Thecc1EG042413, Thecc1EG042438, Thecc1EG042443, Thecc1EG042462, Thecc1EG042474, Thecc1EG042535,
Thecc1EG042542, Thecc1EG042561, Thecc1EG042593, Thecc1EG042611, Thecc1EG042613, Thecc1EG042633, Thecc1EG042635, Thecc1EG042638, Thecc1EG042683, Thecc1EG042707, Thecc1EG042721, Thecc1EG042738, Thecc1EG042746, Thecc1EG042758, Thecc1EG042768, Thecc1EG042775, Thecc1EG042781, Thecc1EG042782, Thecc1EG042871, Thecc1EG042875, Thecc1EG042946, Thecc1EG042953, Thecc1EG042980, Thecc1EG043009, Thecc1EG043035,
Thecc1EG043045, Thecc1EG043102, Thecc1EG043107, Thecc1EG043108, Thecc1EG043127, Thecc1EG043184, Thecc1EG043206, Thecc1EG043211, Thecc1EG043238, Thecc1EG043260, Thecc1EG043265, Thecc1EG043281, Thecc1EG043340, Thecc1EG043341, Thecc1EG043355, Thecc1EG043359, Thecc1EG043552, Thecc1EG043617, Thecc1EG043625, Thecc1EG043808, Thecc1EG043825, Thecc1EG043850, Thecc1EG043934, Thecc1EG043990, Thecc1EG044148,
Thecc1EG044157, Thecc1EG044158, Thecc1EG044276, Thecc1EG044283, Thecc1EG044329, Thecc1EG044333, Thecc1EG044376, Thecc1EG044377, Thecc1EG044428, Thecc1EG044454, Thecc1EG044465, Thecc1EG044507, Thecc1EG044523, Thecc1EG044534, Thecc1EG044607, Thecc1EG044642, Thecc1EG044644, Thecc1EG044659, Thecc1EG044749, Thecc1EG044767, Thecc1EG044824, Thecc1EG044826, Thecc1EG044831, Thecc1EG044832, Thecc1EG044944,
Thecc1EG045023, Thecc1EG045034, Thecc1EG045116, Thecc1EG045149, Thecc1EG045247, Thecc1EG045260, Thecc1EG045324, Thecc1EG045326, Thecc1EG045327, Thecc1EG045349, Thecc1EG045461, Thecc1EG045470, Thecc1EG045483, Thecc1EG045522, Thecc1EG045535, Thecc1EG045560, Thecc1EG045584, Thecc1EG045592, Thecc1EG045598, Thecc1EG045610, Thecc1EG045614, Thecc1EG045617, Thecc1EG045637, Thecc1EG045652, Thecc1EG045874,
Thecc1EG045894, Thecc1EG045946, Thecc1EG046137, Thecc1EG046173, Thecc1EG046332, Thecc1EG046676, Thecc1EG046686, Thecc1EG046700, Thecc1EG046716, Thecc1EG046725, Thecc1EG046761, Thecc1EG046854, Thecc1EG046921, Thecc1EG046943, Thecc1EG046958, Thecc1EG046977, Thecc1EG047011, Thecc1EG047014, Thecc1EG047078
